One subsystem of EMBL GEMs Haematobacter massiliensis CCUG 47968, a genome-scale metabolic model of Haematobacter massiliensis CCUG 47968: 3 reactions and 4 genes.
The model file names no subsystems; reactions are grouped by the subsystem or pathway that their identifiers have in BiGG, VMH, KEGG or MetaCyc, so a group may be only a fragment of its pathway.

1. Choline dehydrogenase, EC 1.1.1.1
   Choline + NAD+ → Betaine aldehyde + H+ + NADH  (cytosol)
   Genes: WP_035710998.1 or WP_084684192.1

2. D amino acid oxidase, EC 1.4.3.3
   D-Alanine + H2O + O2 → Hydrogen peroxide + Ammonium + Pyruvate  (cytosol)
   Genes: WP_035708652.1

3. G glutamyltransferase, EC 2.3.2.2
   L-Alanine + Reduced glutathione → Cys-Gly + 5 L Glutamyl L alanine  (cytosol)
   Genes: WP_035711565.1

Subsystem: Other Amino Acid Metabolism